Isopentenyl diphosphate biosynthesis via DXP pathway in Roseateles oligotrophus

Class: Isoprenoid biosynthesis. Proteins placed by automatic annotation (unreviewed entries).

Sub-pathway: isopentenyl diphosphate from 1-deoxy-D-xylulose 5-phosphate
Step 1 of 6: 1-deoxy-D-xylulose-5-phosphate reductoisomerase (EC 1.1.1.267). Genes: dxr (HNP55_000586, A0A840L2N2)
  2-C-methyl-D-erythritol 4-phosphate + NADP(+) = 1-deoxy-D-xylulose 5-phosphate + NADPH + H(+) [RHEA:13717]
Step 2 of 6: 2-C-methyl-D-erythritol 4-phosphate cytidylyltransferase (EC 2.7.7.60). Genes: ispD (HNP55_000435, A0A840L116)
  2-C-methyl-D-erythritol 4-phosphate + CTP + H(+) = 4-CDP-2-C-methyl-D-erythritol + diphosphate [RHEA:13429]
Step 3 of 6: 4-(cytidine 5'-diphospho)-2-C-methyl-D-erythritol kinase (EC 2.7.1.148). Genes: ispE (HNP55_004314, A0A840LGN1)
  4-CDP-2-C-methyl-D-erythritol + ATP = 4-CDP-2-C-methyl-D-erythritol 2-phosphate + ADP + H(+) [RHEA:18437]
Step 4 of 6: 2-C-methyl-D-erythritol 2,4-cyclodiphosphate synthase (EC 4.6.1.12). Genes: ispF (HNP55_000428, A0A840L527)
  4-CDP-2-C-methyl-D-erythritol 2-phosphate = 2-C-methyl-D-erythritol 2,4-cyclic diphosphate + CMP [RHEA:23864]
Step 5 of 6: (E)-4-hydroxy-3-methylbut-2-enyl-diphosphate synthase (flavodoxin) (EC 1.17.7.3). Genes: ispG (HNP55_000608, A0A840L5K6)
  (2E)-4-hydroxy-3-methylbut-2-enyl diphosphate + oxidized [flavodoxin] + H2O + 2 H(+) = 2-C-methyl-D-erythritol 2,4-cyclic diphosphate + reduced [flavodoxin] [RHEA:43604]
Step 6 of 6: 4-hydroxy-3-methylbut-2-enyl diphosphate reductase (EC 1.17.7.4). Genes: ispH (HNP55_002313, A0A840L6J3)
  isopentenyl diphosphate + 2 oxidized [2Fe-2S]-[ferredoxin] + H2O = (2E)-4-hydroxy-3-methylbut-2-enyl diphosphate + 2 reduced [2Fe-2S]-[ferredoxin] + 2 H(+) [RHEA:24488]
  dimethylallyl diphosphate + 2 oxidized [2Fe-2S]-[ferredoxin] + H2O = (2E)-4-hydroxy-3-methylbut-2-enyl diphosphate + 2 reduced [2Fe-2S]-[ferredoxin] + 2 H(+) [RHEA:24825]
